Phenylalanine metabolism - Streptomyces collinus
KEGG pathway sci00360
Organism: Streptomyces collinus (Prokaryotes > Bacteria > Actinomycetota > Streptomyces)
Projected from a reference pathway through KEGG orthologs, so not all of it need apply to this organism.
Only part of this genome's gene assignments is listed here.
Class: Metabolism > Amino acid metabolism

[Phenylacetate degradation, phenylaxetate => acetyl-CoA/succinyl-CoA (module M00878, partly present)]
1) Phenylacetic acid => Phenylacetyl-CoA. ATP + Phenylacetic acid + CoA <=> AMP + Diphosphate + Phenylacetyl-CoA (R02539, EC 6.2.1.30). Catalysed by phenylacetate-CoA ligase: B446_04740.
2) Phenylacetyl-CoA => 2-(1,2-Epoxy-1,2-dihydrophenyl)acetyl-CoA. Phenylacetyl-CoA + Oxygen + NADPH + H+ <=> 2-(1,2-Epoxy-1,2-dihydrophenyl)acetyl-CoA + H2O + NADP+ (R09838, EC 1.14.13.149). Catalysed by ring-1,2-phenylacetyl-CoA epoxidase subunit PaaA: paaA (B446_29855); ring-1,2-phenylacetyl-CoA epoxidase subunit PaaC: B446_29865; ring-1,2-phenylacetyl-CoA epoxidase subunit PaaD: B446_29870.
3) 2-(1,2-Epoxy-1,2-dihydrophenyl)acetyl-CoA <=> 2-Oxepin-2(3H)-ylideneacetyl-CoA (R09837, EC 5.3.3.18). Catalysed by 2-(1,2-epoxy-1,2-dihydrophenyl)acetyl-CoA isomerase: B446_17015, B446_24180.
4) 2-Oxepin-2(3H)-ylideneacetyl-CoA => 3-Oxo-5,6-dehydrosuberyl-CoA semialdehyde. Reaction R09836.
5) 3-Oxo-5,6-dehydrosuberyl-CoA semialdehyde => 3-Oxo-5,6-dehydrosuberyl-CoA. Reaction R09820.
6) 3-Oxo-5,6-dehydrosuberyl-CoA => 5-Carboxy-2-pentenoyl-CoA. 3-Oxo-5,6-dehydrosuberyl-CoA + CoA <=> 5-Carboxy-2-pentenoyl-CoA + Acetyl-CoA (R09839, EC 2.3.1.223). Catalysed by 2-(1,2-epoxy-1,2-dihydrophenyl)acetyl-CoA isomerase: B446_17015, B446_24180.
7) 5-Carboxy-2-pentenoyl-CoA => (3S)-3-Hydroxyadipyl-CoA. 5-Carboxy-2-pentenoyl-CoA + H2O <=> (3S)-3-Hydroxyadipyl-CoA (R06942, EC 4.2.1.17). Catalysed by enoyl-CoA hydratase: B446_25590.
8) (3S)-3-Hydroxyadipyl-CoA => 3-Oxoadipyl-CoA. (3S)-3-Hydroxyadipyl-CoA + NAD+ <=> 3-Oxoadipyl-CoA + NADH + H+ (R06941, EC 1.1.1.157). Catalysed by 3-hydroxybutyryl-CoA dehydrogenase: B446_03155, B446_08235, B446_19390, B446_25240, B446_29780.
9) 3-Oxoadipyl-CoA => Succinyl-CoA. Reaction R00829.

[Further reactions]
trans-Cinnamate => cis-3-(3-Carboxyethenyl)-3,5-cyclohexadiene-1,2-diol. trans-Cinnamate + Oxygen + NADH + H+ <=> cis-3-(3-Carboxyethenyl)-3,5-cyclohexadiene-1,2-diol + NAD+ (R06783, EC 1.14.12.19). Catalysed by 3-phenylpropionate/trans-cinnamate dioxygenase ferredoxin reductase component: B446_11055, B446_12720, B446_13765.
Phenylpropanoate => cis-3-(Carboxy-ethyl)-3,5-cyclo-hexadiene-1,2-diol. Phenylpropanoate + Oxygen + NADH + H+ <=> cis-3-(Carboxy-ethyl)-3,5-cyclo-hexadiene-1,2-diol + NAD+ (R06782, EC 1.14.12.19). Catalysed by 3-phenylpropionate/trans-cinnamate dioxygenase ferredoxin reductase component: B446_11055, B446_12720, B446_13765.
Phenylpyruvate <=> L-Phenylalanine. L-Phenylalanine + 2-Oxoglutarate <=> Phenylpyruvate + L-Glutamate (R00694, EC 2.6.1.1, 2.6.1.9). Catalysed by aspartate aminotransferase: B446_00945, B446_21945, B446_34345; histidinol-phosphate aminotransferase: B446_09665, B446_10770, B446_18890, B446_31415.
Phenylpyruvate => 2-Hydroxyphenylacetate. Phenylpyruvate + Oxygen <=> 2-Hydroxyphenylacetate + CO2 (R01372, EC 1.13.11.27). Catalysed by 4-hydroxyphenylpyruvate dioxygenase: B446_15300.
2-Phenylacetamide => Phenylacetic acid. 2-Phenylacetamide + H2O <=> Phenylacetic acid + Ammonia (R02540, EC 3.5.1.4). Catalysed by amidase: B446_31790, B446_32045.
Phenethylamine <=> Phenylacetaldehyde. Phenethylamine + Oxygen + H2O <=> Phenylacetaldehyde + Ammonia + Hydrogen peroxide (R02613, EC 1.4.3.21, 1.4.3.4). Catalysed by monoamine oxidase: B446_03215; primary-amine oxidase: B446_28565.
